A KEGG organism pathway
Organism: Atta cephalotes (leaf cutting ant) (Eukaryotes > Animals > Insects > Hymenoptera)
Derived from the reference map by orthology, which does not show that the pathway is active here.

[Reactions]
  Lc3Cer => Lc4Cer. UDP-D-galactose + Lc3Cer <=> UDP + Lc4Cer (R06006, EC 2.4.1.86). Catalysed by beta-1,3-galactosyltransferase 1: 105622322.
  Lc4Cer => IV2Fuc-Lc4Cer. GDP-L-fucose + Lc4Cer <=> GDP + IV2Fuc-Lc4Cer (R06156, EC 2.4.1.69). Catalysed by galactoside 2-L-fucosyltransferase 1/2: 105624787.
  (Gal)3 (Glc)1 (GlcNAc)1 (Cer)1 => Type IB glycolipid. GDP-L-fucose + G00038 <=> GDP + Type IB glycolipid (R06170, EC 2.4.1.69). Catalysed by galactoside 2-L-fucosyltransferase 1/2: 105624787.
  nLc6Cer => VI2Fuc-nLc6. GDP-L-fucose + nLc6Cer <=> GDP + VI2Fuc-nLc6 (R06035, EC 2.4.1.69). Catalysed by galactoside 2-L-fucosyltransferase 1/2: 105624787.
  IV3Gala-nLc4-Cer => Type II B antigen. GDP-L-fucose + IV3Gala-nLc4-Cer <=> GDP + Type II B antigen (R06027, EC 2.4.1.-). Catalysed by galactoside 2-L-fucosyltransferase 1/2: 105624787.
  Paragloboside => IV2Fuc-nLc4Cer. GDP-L-fucose + Paragloboside <=> GDP + IV2Fuc-nLc4Cer (R06024, EC 2.4.1.69). Catalysed by galactoside 2-L-fucosyltransferase 1/2: 105624787.
  Paragloboside => IV4Gala-nLc4-Cer. UDP-D-galactose + Paragloboside <=> UDP + IV4Gala-nLc4-Cer (R11375, EC 2.4.1.228). Catalysed by lactosylceramide 4-alpha-galactosyltransferase: 105624197, 105624198.
  Gal-TypeIIA glycolipid => Type IIIH glycolipid. GDP-L-fucose + Gal-TypeIIA glycolipid <=> GDP + Type IIIH glycolipid (R06031, EC 2.4.1.69). Catalysed by galactoside 2-L-fucosyltransferase 1/2: 105624787.
  (Gal)4 (GalNAc)1 (Glc)1 (GlcNAc)2 (LFuc)1 (Cer)1 => (Gal)4 (GalNAc)1 (Glc)1 (GlcNAc)2 (LFuc)2 (Cer)1. GDP-L-fucose + G00073 <=> GDP + G00074 (R06041, EC 2.4.1.69). Catalysed by galactoside 2-L-fucosyltransferase 1/2: 105624787.
  GDP-L-fucose + iso-nLc8Cer <=> GDP + Monofucosyllactoisooctaosylceramide (R06085, EC 2.4.1.69). Catalysed by galactoside 2-L-fucosyltransferase 1/2: 105624787.
  GDP-L-fucose + Monofucosyllactoisooctaosylceramide <=> GDP + G00079 (R06086, EC 2.4.1.69). Catalysed by galactoside 2-L-fucosyltransferase 1/2: 105624787.
  GDP-L-fucose + iso-nLc8Cer <=> GDP + Monofucosyllactoisooctaosylceramide (R06089, EC 2.4.1.69). Catalysed by galactoside 2-L-fucosyltransferase 1/2: 105624787.
  GDP-L-fucose + Monofucosyllactoisooctaosylceramide <=> GDP + G00079 (R06090, EC 2.4.1.69). Catalysed by galactoside 2-L-fucosyltransferase 1/2: 105624787.

This pathway is Glycosphingolipid biosynthesis - lacto and neolacto series - Atta cephalotes (leaf cutting ant).
KEGG pathway acep00601
Class: Metabolism > Glycan biosynthesis and metabolism
